Canavanine biosynthesis

Organism: Setaria italica
Source: Plant Reactome R-SIT-1119444; GO: amino acid biosynthetic process (GO:0008652)

Inferred computationally, by protein orthology, from the curated rice pathway; names of forms and residue numbers follow that pathway's proteins.

Parent pathway: Amino acid biosynthesis

Steps in order:

Step 1. L-canaline+carbamoyl-phosphate->O-ureidohomoserine+phosphate
Reaction: L-canaline + CAP => O-ureidohomoserine + Pi
Compartment: cytosol
Enzyme or catalyst: Ornithine carbamoyltransferase, ornithine carbamoyltransferase activity (EC 2.1.3.3)
Where:
  CAP = carbamoyl phosphate(2-)
  Ornithine carbamoyltransferase = any of LOC101784907, LOC101785690
Next: step 2

Step 2. O-ureidohomoserine+L-aspartate+ATP->canavaninosuccinate+AMP+diphosphate
Reaction: O-ureidohomoserine + L-Asp + ATP => canavaninosuccinate + AMP + PPi
Compartment: cytosol
Enzyme or catalyst: LOC101753076, argininosuccinate synthase activity (EC 6.3.4.5)
Where:
  L-Asp = L-aspartate(1-)

Participating genes (3): LOC101753076, LOC101784907, LOC101785690